One subsystem of 2021364.4 (emmamglass/Gardnerella_Pangenome), a genome-scale metabolic model of Bifidobacteriaceae bacterium N170: 3 reactions and 7 genes.
The model file names no subsystems; reactions are grouped by the subsystem or pathway that their identifiers have in BiGG, VMH, KEGG or MetaCyc, so a group may be only a fragment of its pathway.
The model names genes by KEGG entries, such as sgo:SGO_0459. These are probably homologs, not this organism's own genes.

reaction | equation | compartment | EC | gene rule | PMID
N-Succinyl-LL-2,6-diaminoheptanedioate amidohydrolase | N-Succinyl-L-2,6-diaminopimelate + H2O ⇌ Succinate + LL-2,6-Diaminopimelate | cytosol | 3.5.1.18 | sgo:SGO_0459 | -
Udp-N-Acetylmuramoyl-L-Alanyl-D-Glutamate:(L)-Meso-2,6-Diaminoheptanedioate Gamma-Ligase (Adp-Forming) | meso-2,6-Diaminopimelate + ATP + UDP-N-acetylmuramoyl-L-alanyl-D-glutamate → UDP-N-acetylmuramoyl-L-alanyl-D-gamma-glutamyl-meso-2-6-diaminopimelate + ADP + Phosphate + H+ | cytosol | 6.3.2.13 | smur:BWP33_05770 or pacd:EGX94_09825 or blo:BL1356 | -
UDP-N-acetylmuramoyl-L-alanyl-D-glutamyl-meso-2,6-diaminopimeloyl-D-alanyl-D-alanine synthetase | ATP + Ala-Ala + UDP-N-acetylmuramoyl-L-alanyl-D-gamma-glutamyl-meso-2-6-diaminopimelate ⇌ ADP + UDP-N-acetylmuramoyl-L-alanyl-D-glutamyl-6-carboxy-L-lysyl-D-alanyl- D-alanine + Phosphate + H+ | cytosol | 6.3.2.10, 6.3.2.15 | upv:EJN92_15375 or gvh:HMPREF9231_1087 or thu:AC731_011185 | -

Genes: upv:EJN92_15375, gvh:HMPREF9231_1087, thu:AC731_011185, sgo:SGO_0459, smur:BWP33_05770, pacd:EGX94_09825, blo:BL1356

Subsystem: Lysine biosynthesis